Arginine biosynthesis in Thiomicrorhabdus indica 13-15A

Genome GCF_004293625.1 (Gammaproteobacteria); 12 of 12 orthologous groups present.

- ArgA, N-acetylglutamate synthase (COG1246; EC 2.3.1.1): D9T12_RS03900 (WP_130536947.1, 438 aa)
- ArgJ, Glutamate N-acetyltransferase (ornithine transacetylase) (COG1364; EC 2.3.1.1;EC 2.3.1.35): D9T12_RS03860 (WP_130538515.1, 398 aa)
- ArgB, N-acetylglutamate kinase (COG0548; EC 2.7.2.8): D9T12_RS03900 (WP_130536947.1, 438 aa), D9T12_RS10595 (WP_130538143.1, 304 aa)
- ArgC, N-acetyl-gamma-glutamylphosphate reductase (COG0002; EC 1.2.1.38): D9T12_RS10380 (WP_130538104.1, 351 aa)
- ArgD, Acetylornithine aminotransferase (COG0160; EC 2.6.1.11): D9T12_RS02955 (WP_130536778.1, 421 aa), D9T12_RS06905 (WP_130537484.1, 421 aa)
- ArgD, Acetylornithine aminotransferase (COG4992; EC 2.6.1.11;EC 2.6.1.17): D9T12_RS09730 (WP_130537989.1, 390 aa)
- ArgE, Acetylornithine deacetylase (COG0624; EC 3.5.1.16): D9T12_RS06685 (WP_130537444.1, 377 aa)
- CarA, Carbamoylphosphate synthase small subunit (COG0505; EC 6.3.5.5): D9T12_RS05445 (WP_130537228.1, 377 aa)
- CarB, Carbamoylphosphate synthase large subunit (COG0458; EC 6.3.5.5): D9T12_RS05450 (WP_130537229.1, 1071 aa)
- ArgF, Ornithine carbamoyltransferase (COG0078; EC 2.1.3.3): D9T12_RS09735 (WP_130537990.1, 301 aa)
- ArgG, Argininosuccinate synthase (COG0137; EC 6.3.4.5): D9T12_RS07175 (WP_130537533.1, 403 aa)
- ArgH, Argininosuccinate lyase (COG0165; EC 4.3.2.1): D9T12_RS00850 (WP_130536398.1, 464 aa)
